# Photosynthesis > photophosphorylation > photosystem I > LHC-I complex > component LHCa4

Organism: Setaria viridis
Source: MapMan bin assignment (PLAZA 5.0)

Genes assigned to this bin (1):
- LOC117859681 (chlorophyll a-b binding protein P4, chloroplastic)

Identifier: 1.1.4.1.4
Parent bin: Photosynthesis > photophosphorylation > photosystem I > LHC-I complex
